MapMan bin: Carbohydrate metabolism > nucleotide sugar biosynthesis > GDP-L-fucose biosynthesis > salvage biosynthesis
Species: Aquilegia oxysepala
Database: MapMan bin assignment (PLAZA 5.0)
Identifier: 3.13.2.2
Parent bin: Carbohydrate metabolism > nucleotide sugar biosynthesis > GDP-L-fucose biosynthesis
Child terms with annotated genes: Carbohydrate metabolism > nucleotide sugar biosynthesis > GDP-L-fucose biosynthesis > salvage biosynthesis > bifunctional L-fucokinase and GDP-L-fucose pyrophosphorylase (1)

Carbohydrate metabolism > nucleotide sugar biosynthesis > GDP-L-fucose biosynthesis > salvage biosynthesis > bifunctional L-fucokinase and GDP-L-fucose pyrophosphorylase (1):
Aqoxy5G04315
